Triacylglycerol biosynthesis in Mycobacterium nebraskense

Class: Glycerolipid metabolism. Proteins placed by automatic annotation (unreviewed entries).

Member: diacylglycerol O-acyltransferase (EC 2.3.1.20). Genes: AWC17_26280 (A0A0F5N6B4), AWC17_07485 (A0A0F5N9P7), AWC17_27280 (A0A0F5NAP5), AWC17_29100 (A0A0F5NBE8), AWC17_01945 (A0A0F5NCJ5), AWC17_19800 (A0A0F5NEP1), AWC17_13970 (A0A0F5NFX7), AWC17_00985 (A0A0F5NHI3), AWC17_11625 (A0A1X1Z368), AWC17_10390 (A0A1X1Z510), AWC17_07930 (A0A1X1ZAH6), AWC17_07475 (A0A1X1ZBV2), AWC17_04505 (A0A1X1ZJ28), AWC17_01900 (A0A1X1ZQD5), AWC17_01620 (A0A1X1ZQG6), AWC17_01260 (A0A1X1ZR18), AWC17_01370 (A0A1X1ZRB5), AWC17_01355 (A0A1X1ZRB8), AWC17_28685 (A0A1X1ZU63)
  an acyl-CoA + a 1,2-diacyl-sn-glycerol = a triacyl-sn-glycerol + CoA [RHEA:10868]
Other members. Genes: AWC17_30980 (A0A0F5NHP6)
